EMBL GEMs Xanthomonas citri pv vignicola CFBP7111: Amino acids and related molecules
Organism: Xanthomonas citri pv vignicola CFBP7111
7 reactions and 4 genes.
The model file names no subsystems; reactions are grouped by the subsystem or pathway that their identifiers have in BiGG, VMH, KEGG or MetaCyc, so a group may be only a fragment of its pathway.

1. Arginase (ARGN_1), EC 3.5.3.1
   L-Arginine + H2O => Urea + L Ornithine  (cytosol)
   Genes: WP_007966941.1

2. Ornithine carbamoyltransferase (OCBT_1), EC 2.1.3.3
   Carbamoyl phosphate + L Ornithine <=> L-Citrulline + H+ + Phosphate  (cytosol)
   Genes: WP_089112308.1

3. Dihydroxy acid dehydratase  2 3 dihydroxy 3 methylpentanoate (DHAD3)
   (R)-2,3-Dihydroxy-3-methylpentanoate => H2O + R 2 Oxo 3 methylpentanoate  (cytosol)

4. Isoleucine dehydrogenase (ILEDHr), EC 1.4.1.20, 1.4.1.9
   H2O + L-Isoleucine + NAD+ <=> H+ + NADH + Ammonium + R 2 Oxo 3 methylpentanoate  (cytosol)
   Genes: WP_005924809.1

5. Formimidoylglutamase (FGLU_1), EC 3.5.3.8
   H2O + N-Formimidoyl-L-glutamate => L-Glutamate + Formamide  (cytosol)

6. Histidinol phosphate transaminase (HSTPTr), EC 2.6.1.9
   L-Glutamate + 3-(Imidazol-4-yl)-2-oxopropyl phosphate => 2-Oxoglutarate + H+ + L-Histidinol phosphate  (cytosol)
   Genes: WP_089112692.1

7. Methylmalonate semialdehyde dehydrogenase  acylating (MMSDHir)
   CoA + NAD+ + S Methylmalonate semialdehyde => CO2 + NADH + Propanoyl-CoA  (cytosol)